A KEGG organism pathway
Organism: Tsukamurella paurometabola (Prokaryotes > Bacteria > Actinomycetota > Tsukamurella)
Genes are placed on KEGG's reference pathway by orthology. The organism may not use every step.

Reaction sequence 1 (genes listed for only part of it)
1) CO2 + D-Ribulose 1,5-bisphosphate => 3-Phospho-D-glycerate. Reaction R00024. No gene is listed for this step.
2) 3-Phospho-D-glycerate => 3-Phospho-D-glyceroyl phosphate. ATP + 3-Phospho-D-glycerate <=> ADP + 3-Phospho-D-glyceroyl phosphate (R01512, EC 2.7.2.3). Catalysed by phosphoglycerate kinase: Tpau_2539.
3) 3-Phospho-D-glyceroyl phosphate => D-Glyceraldehyde 3-phosphate. D-Glyceraldehyde 3-phosphate + Orthophosphate + NAD+ <=> 3-Phospho-D-glyceroyl phosphate + NADH + H+ (R01061, EC 1.2.1.12). Catalysed by glyceraldehyde 3-phosphate dehydrogenase (phosphorylating): Tpau_2540.
4) D-Glyceraldehyde 3-phosphate <=> Glycerone phosphate (R01015, EC 5.3.1.1). Catalysed by triosephosphate isomerase (TIM): Tpau_2538.
5) D-Glyceraldehyde 3-phosphate + Glycerone phosphate => D-Fructose 1,6-bisphosphate. D-Fructose 1,6-bisphosphate <=> Glycerone phosphate + D-Glyceraldehyde 3-phosphate (R01068, EC 4.1.2.13). Catalysed by fructose-bisphosphate aldolase, class II: Tpau_0511.
6) D-Fructose 1,6-bisphosphate => D-Fructose 6-phosphate. D-Fructose 1,6-bisphosphate + H2O <=> D-Fructose 6-phosphate + Orthophosphate (R00762, EC 3.1.3.11). Catalysed by fructose-1,6-bisphosphatase II: Tpau_3119.
7) D-Fructose 6-phosphate + D-Glyceraldehyde 3-phosphate <=> D-Erythrose 4-phosphate + D-Xylulose 5-phosphate (R01067, EC 2.2.1.1). Catalysed by transketolase: Tpau_2522, Tpau_3949, Tpau_3950.
8) D-Erythrose 4-phosphate + Glycerone phosphate => Sedoheptulose 1,7-bisphosphate. Sedoheptulose 1,7-bisphosphate <=> Glycerone phosphate + D-Erythrose 4-phosphate (R01829, EC 4.1.2.13). Catalysed by fructose-bisphosphate aldolase, class II: Tpau_0511.
9) From the product of step 7: D-Erythrose 4-phosphate + D-Fructose 6-phosphate => Sedoheptulose 7-phosphate + D-Glyceraldehyde 3-phosphate. Sedoheptulose 7-phosphate + D-Glyceraldehyde 3-phosphate <=> D-Erythrose 4-phosphate + D-Fructose 6-phosphate (R08575, EC 2.2.1.2). Catalysed by transaldolase: Tpau_2523.
10) From the product of step 8: Sedoheptulose 1,7-bisphosphate => Sedoheptulose 7-phosphate. Reaction R01845. No gene is listed for this step.
11) Sedoheptulose 7-phosphate + D-Glyceraldehyde 3-phosphate <=> D-Ribose 5-phosphate + D-Xylulose 5-phosphate (R01641, EC 2.2.1.1). Catalysed by transketolase: Tpau_2522, Tpau_3949, Tpau_3950.
12) D-Ribose 5-phosphate <=> D-Ribulose 5-phosphate (R01056, EC 5.3.1.6). Catalysed by ribose 5-phosphate isomerase B: Tpau_1401.
13) From the product of step 11: D-Xylulose 5-phosphate => D-Ribulose 5-phosphate. D-Ribulose 5-phosphate <=> D-Xylulose 5-phosphate (R01529, EC 5.1.3.1). Catalysed by ribulose-phosphate 3-epimerase: Tpau_2564.
14) D-Ribulose 5-phosphate => D-Ribulose 1,5-bisphosphate. Reaction R01523. No gene is listed for this step.

Further reactions
- Phosphoenolpyruvate => Oxaloacetate. Orthophosphate + Oxaloacetate <=> H2O + Phosphoenolpyruvate + CO2 (R00345, EC 4.1.1.31). Catalysed by phosphoenolpyruvate carboxylase: Tpau_2536.

The pathway described above: Carbon fixation in photosynthetic organisms - Tsukamurella paurometabola
KEGG pathway tpr00710
Class: Metabolism > Energy metabolism
